L-arginine biosynthesis in Zophobihabitans entericus

Class: Amino-acid biosynthesis. Proteins placed by automatic annotation (unreviewed entries).

Sub-pathway: N(2)-acetyl-L-ornithine from L-glutamate
Step 1 of 4: amino-acid N-acetyltransferase (EC 2.3.1.1). Genes: argA (IPMB12_00560, A0A6G9I8Y2)
  L-glutamate + acetyl-CoA = N-acetyl-L-glutamate + CoA + H(+) [RHEA:24292]
Step 2 of 4: acetylglutamate kinase (EC 2.7.2.8). Genes: argB (IPMB12_05265, A0A6G9IA91)
  N-acetyl-L-glutamate + ATP = N-acetyl-L-glutamyl 5-phosphate + ADP [RHEA:14629]
Step 3 of 4: N-acetyl-gamma-glutamyl-phosphate reductase (EC 1.2.1.38). Genes: argC (IPMB12_05260, A0A6G9IA74)
  N-acetyl-L-glutamate 5-semialdehyde + phosphate + NADP(+) = N-acetyl-L-glutamyl 5-phosphate + NADPH + H(+) [RHEA:21588]
Step 4 of 4: acetylornithine transaminase (EC 2.6.1.11). Genes: argD (IPMB12_01205, A0A6G9I880)
  N(2)-acetyl-L-ornithine + 2-oxoglutarate = N-acetyl-L-glutamate 5-semialdehyde + L-glutamate [RHEA:18049]

Sub-pathway: carbamoyl phosphate from bicarbonate
Step 1 of 1: carbamoyl-phosphate synthase (glutamine-hydrolyzing) (EC 6.3.5.5). Genes: carA (IPMB12_02760, A0A6G9IAE6)
  hydrogencarbonate + L-glutamine + 2 ATP + H2O = carbamoyl phosphate + L-glutamate + 2 ADP + phosphate + 2 H(+) [RHEA:18633]
  L-glutamine + H2O = L-glutamate + NH4(+) [RHEA:15889]
Step 1 of 1: carbamoyl-phosphate synthase (glutamine-hydrolyzing) (EC 6.3.5.5); carbamoyl-phosphate synthase (ammonia) (EC 6.3.4.16). Genes: carB (IPMB12_02755, A0A6G9I900)
  hydrogencarbonate + L-glutamine + 2 ATP + H2O = carbamoyl phosphate + L-glutamate + 2 ADP + phosphate + 2 H(+) [RHEA:18633]
  hydrogencarbonate + NH4(+) + 2 ATP = carbamoyl phosphate + 2 ADP + phosphate + 2 H(+) [RHEA:18029]

Sub-pathway: L-arginine from L-ornithine and carbamoyl phosphate
Step 2 of 3: argininosuccinate synthase (EC 6.3.4.5). Genes: argG (IPMB12_05270, A0A6G9IBC6)
  L-citrulline + L-aspartate + ATP = 2-(N(omega)-L-arginino)succinate + AMP + diphosphate + H(+) [RHEA:10932]
Step 3 of 3: argininosuccinate lyase (EC 4.3.2.1). Genes: argH (IPMB12_05275, A0A6G9IA78)
  2-(N(omega)-L-arginino)succinate = fumarate + L-arginine [RHEA:24020]

Not placed at a step:
Other members. Genes: argR (IPMB12_00060, A0A6G9I916)
